L-histidine degradation into L-glutamate in Anaerosporomusa subterranea

Class: Amino-acid degradation. Proteins placed by automatic annotation (unreviewed entries).

Other members. Genes: AXX12_15325 (A0A154BLV0)
